A KEGG organism pathway
Organism: Weeksella virosa (Prokaryotes > Bacteria > Bacteroidota > Weeksella)
Projected from a reference pathway through KEGG orthologs, so not all of it need apply to this organism.

Reaction sequence 1 (genes listed for only part of it)
1. L-Glutamate => N-Acetyl-L-glutamate. Reaction R00259. No gene is listed for this step.
2. N-Acetyl-L-glutamate => N-Acetyl-L-glutamate 5-phosphate. ATP + N-Acetyl-L-glutamate <=> ADP + N-Acetyl-L-glutamate 5-phosphate (R02649, EC 2.7.2.8). Catalysed by acetylglutamate kinase: Weevi_0306.
3. N-Acetyl-L-glutamate 5-phosphate => N-Acetyl-L-glutamate 5-semialdehyde. N-Acetyl-L-glutamate 5-semialdehyde + Orthophosphate + NADP+ <=> N-Acetyl-L-glutamate 5-phosphate + NADPH + H+ (R03443, EC 1.2.1.38). Catalysed by N-acetyl-gamma-glutamyl-phosphate reductase: Weevi_0302.
4. N-Acetyl-L-glutamate 5-semialdehyde => N-Acetylornithine. N-Acetylornithine + 2-Oxoglutarate <=> N-Acetyl-L-glutamate 5-semialdehyde + L-Glutamate (R02283, EC 2.6.1.11). Catalysed by acetylornithine/N-succinyldiaminopimelate aminotransferase: Weevi_0301, Weevi_2085.
5. N-Acetylornithine + Carbamoyl phosphate => N-Acetyl-L-citrulline. Reaction R07245. No gene is listed for this step.
6. N-Acetyl-L-citrulline => L-Citrulline. N-Acetyl-L-citrulline + H2O <=> Acetate + L-Citrulline (R09107, EC 3.5.1.16). Catalysed by acetylornithine deacetylase: Weevi_0307.
7. L-Citrulline + L-Aspartate => N-(L-Arginino)succinate. ATP + L-Citrulline + L-Aspartate <=> AMP + Diphosphate + N-(L-Arginino)succinate (R01954, EC 6.3.4.5). Catalysed by argininosuccinate synthase: Weevi_0303.
8. N-(L-Arginino)succinate => L-Arginine + Fumarate. Reaction R01086. No gene is listed for this step.

Reaction sequence 2 (genes listed for only part of it)
1. Ammonia => L-Glutamine. ATP + L-Glutamate + Ammonia <=> ADP + Orthophosphate + L-Glutamine (R00253, EC 6.3.1.2). Catalysed by glutamine synthetase: Weevi_1214.
2. L-Glutamine => Carbamoyl phosphate. 2 ATP + L-Glutamine + HCO3- + H2O <=> 2 ADP + Orthophosphate + L-Glutamate + Carbamoyl phosphate (R00575, EC 6.3.5.5). Catalysed by carbamoyl-phosphate synthase large subunit: Weevi_0299; carbamoyl-phosphate synthase small subunit: Weevi_0300.
3. Carbamoyl phosphate => L-Citrulline. Reaction R01398. No gene is listed for this step.
4. L-Citrulline => N-(L-Arginino)succinate. Reaction R01954 (Weevi_0303), as in step 7 of reaction sequence 1.
5. N-(L-Arginino)succinate => L-Arginine. Reaction R01086. No gene is listed for this step.
6. L-Arginine => CO2 + Ammonia. Reaction R13308. No gene is listed for this step.

Further reactions
- N-Acetylornithine => L-Ornithine. N-Acetylornithine + H2O <=> Acetate + L-Ornithine (R00669, EC 3.5.1.16). Catalysed by acetylornithine deacetylase: Weevi_0307.
- L-Glutamine => Ammonia. L-Glutamine + H2O <=> L-Glutamate + Ammonia (R00256, EC 3.5.1.2, 6.3.5.5). Catalysed by glutaminase: Weevi_2101; carbamoyl-phosphate synthase large subunit: Weevi_0299; carbamoyl-phosphate synthase small subunit: Weevi_0300.
- 2-Oxoglutarate => L-Glutamate. L-Aspartate + 2-Oxoglutarate <=> Oxaloacetate + L-Glutamate (R00355, EC 2.6.1.1). Catalysed by aspartate aminotransferase: Weevi_1216, Weevi_1692.

Name of this pathway: Arginine biosynthesis - Weeksella virosa
KEGG pathway wvi00220
Class: Metabolism > Amino acid metabolism
